Protein translocation > chloroplast > thylakoid membrane Sec1 translocation system
Spirodela polyrhiza, MapMan bin assignment (PLAZA 5.0)

Identifier: 23.1.5
Parent bin: Protein translocation > chloroplast
Child terms with annotated genes: Protein translocation > chloroplast > thylakoid membrane Sec1 translocation system > component SecA1 (1); Protein translocation > chloroplast > thylakoid membrane Sec1 translocation system > component SecY1 (1)

Protein translocation > chloroplast > thylakoid membrane Sec1 translocation system > component SecA1 (1):
Spipo3G0079800

Protein translocation > chloroplast > thylakoid membrane Sec1 translocation system > component SecY1 (1):
Spipo28G0016700
